A KEGG organism pathway
Organism: Isoptericola halotolerans (Prokaryotes > Bacteria > Actinomycetota > Isoptericola)
The steps and any description are KEGG's general ones. This genome's genes are matched to them by orthology.
Only part of this genome's gene assignments is listed here.

## Reaction sequence 1 (genes listed for only part of it)
(1) CO2 + D-Ribulose 1,5-bisphosphate => 3-Phospho-D-glycerate. Reaction R00024.
(2) 3-Phospho-D-glycerate => 3-Phospho-D-glyceroyl phosphate. Reaction R01512.
(3) 3-Phospho-D-glyceroyl phosphate => D-Glyceraldehyde 3-phosphate. D-Glyceraldehyde 3-phosphate + Orthophosphate + NAD+ <=> 3-Phospho-D-glyceroyl phosphate + NADH + H+ (R01061, EC 1.2.1.12). Catalysed by glyceraldehyde 3-phosphate dehydrogenase (phosphorylating): gap (UQW22_15180).
(4) D-Glyceraldehyde 3-phosphate <=> Glycerone phosphate (R01015, EC 5.3.1.1). Catalysed by triosephosphate isomerase (TIM): tpiA (UQW22_15170).
(5) D-Glyceraldehyde 3-phosphate + Glycerone phosphate => D-Fructose 1,6-bisphosphate. D-Fructose 1,6-bisphosphate <=> Glycerone phosphate + D-Glyceraldehyde 3-phosphate (R01068, EC 4.1.2.13). Catalysed by fructose-bisphosphate aldolase, class II: fbaA (UQW22_03035).
(6) D-Fructose 1,6-bisphosphate => D-Fructose 6-phosphate. Reaction R00762.
(7) D-Fructose 6-phosphate + D-Glyceraldehyde 3-phosphate <=> D-Erythrose 4-phosphate + D-Xylulose 5-phosphate (R01067, EC 2.2.1.1). Catalysed by transketolase: tkt (UQW22_15135).
(8) D-Erythrose 4-phosphate + Glycerone phosphate => Sedoheptulose 1,7-bisphosphate. Sedoheptulose 1,7-bisphosphate <=> Glycerone phosphate + D-Erythrose 4-phosphate (R01829, EC 4.1.2.13). Catalysed by fructose-bisphosphate aldolase, class II: fbaA.
(9) From the product of step 7: D-Erythrose 4-phosphate + D-Fructose 6-phosphate => Sedoheptulose 7-phosphate + D-Glyceraldehyde 3-phosphate. Sedoheptulose 7-phosphate + D-Glyceraldehyde 3-phosphate <=> D-Erythrose 4-phosphate + D-Fructose 6-phosphate (R08575, EC 2.2.1.2). Catalysed by transaldolase: tal (UQW22_15140).
(10) From the product of step 8: Sedoheptulose 1,7-bisphosphate => Sedoheptulose 7-phosphate. Reaction R01845.
(11) Sedoheptulose 7-phosphate + D-Glyceraldehyde 3-phosphate <=> D-Ribose 5-phosphate + D-Xylulose 5-phosphate (R01641, EC 2.2.1.1). Catalysed by transketolase: tkt.
(12) D-Ribose 5-phosphate => D-Ribulose 5-phosphate. Reaction R01056.
(13) From the product of step 11: D-Xylulose 5-phosphate => D-Ribulose 5-phosphate. D-Ribulose 5-phosphate <=> D-Xylulose 5-phosphate (R01529, EC 5.1.3.1). Catalysed by ribulose-phosphate 3-epimerase: rpe (UQW22_14505).
(14) D-Ribulose 5-phosphate => D-Ribulose 1,5-bisphosphate. Reaction R01523.

## Further reactions
- Oxaloacetate => (S)-Malate. (S)-Malate + NAD+ <=> Oxaloacetate + NADH + H+ (R00342, EC 1.1.1.37). Catalysed by malate dehydrogenase: UQW22_00220.

The pathway described above: Carbon fixation in photosynthetic organisms - Isoptericola halotolerans
KEGG pathway iha00710
Class: Metabolism > Energy metabolism
